Glyoxylate cycle in Neobacillus thermocopriae

Class: Carbohydrate metabolism. Proteins placed by automatic annotation (unreviewed entries).

Sub-pathway: (S)-malate from isocitrate
Step 2 of 2: malate synthase (EC 2.3.3.9). Genes: glcB (G4Z05_11565, A0A6B3TT32)
  glyoxylate + acetyl-CoA + H2O = (S)-malate + CoA + H(+) [RHEA:18181]
